Organism: Lolium perenne
Source: MapMan bin assignment (PLAZA 5.0)

Aldose 6-phosphate reductase (1):
V3.Lp_chr6_0G9676

Dehydrogenase (1):
V3.Lp_chr7_0.1G4288

MapMan bin: Carbohydrate metabolism > sorbitol metabolism
Identifier: 3.5
Parent bin: Carbohydrate metabolism
Child terms with annotated genes: Carbohydrate metabolism > sorbitol metabolism > aldose 6-phosphate reductase (1); Carbohydrate metabolism > sorbitol metabolism > sorbitol dehydrogenase (1)
